Lipoprotein biosynthesis (diacylglyceryl transfer) in Pedococcus cremeus

Class: Protein modification. Proteins placed by automatic annotation (unreviewed entries).

Member: phosphatidylglycerol--prolipoprotein diacylglyceryl transferase (EC 2.5.1.145). Genes: lgt (SAMN05216199_3342, A0A1H9X2H6)
  L-cysteinyl-[prolipoprotein] + a 1,2-diacyl-sn-glycero-3-phospho-(1'-sn-glycerol) = an S-1,2-diacyl-sn-glyceryl-L-cysteinyl-[prolipoprotein] + sn-glycerol 1-phosphate + H(+) [RHEA:56712]
